Organism: Agitococcus lubricus. Proteins placed by automatic annotation (unreviewed entries).

Member: chorismate lyase (EC 4.1.3.40). Genes: ubiC (C8N29_101118, A0A2T5J389)
  chorismate = 4-hydroxybenzoate + pyruvate [RHEA:16505]
Member: 4-hydroxybenzoate polyprenyltransferase (EC 2.5.1.39). Genes: ubiA (C8N29_101119, A0A2T5J347)
  all-trans-octaprenyl diphosphate + 4-hydroxybenzoate = 4-hydroxy-3-(all-trans-octaprenyl)benzoate + diphosphate [RHEA:27782]
Member: 2-methoxy-6-polyprenyl-1,4-benzoquinol methylase (EC 2.1.1.201); demethylmenaquinone methyltransferase (EC 2.1.1.163). Genes: ubiE (C8N29_11710, A0A2T5IUX6)
  a 2-methoxy-6-(all-trans-polyprenyl)benzene-1,4-diol + S-adenosyl-L-methionine = a 5-methoxy-2-methyl-3-(all-trans-polyprenyl)benzene-1,4-diol + S-adenosyl-L-homocysteine + H(+) [RHEA:28286]
  a 2-demethylmenaquinol + S-adenosyl-L-methionine = a menaquinol + S-adenosyl-L-homocysteine + H(+) [RHEA:42640]
Member: 3-demethylubiquinol 3-O-methyltransferase (EC 2.1.1.64); 2-polyprenyl-6-hydroxyphenol methylase (EC 2.1.1.222). Genes: ubiG (C8N29_108122, A0A2T5IYZ9)
  a 3-demethylubiquinol + S-adenosyl-L-methionine = a ubiquinol + S-adenosyl-L-homocysteine + H(+) [RHEA:44380]
  a 3-(all-trans-polyprenyl)benzene-1,2-diol + S-adenosyl-L-methionine = a 2-methoxy-6-(all-trans-polyprenyl)phenol + S-adenosyl-L-homocysteine + H(+) [RHEA:31411]
Member: 3-demethoxyubiquinol 3-hydroxylase (EC 1.14.99.60). Genes: coq7 (C8N29_10492, A0A2T5J141)
  a 5-methoxy-2-methyl-3-(all-trans-polyprenyl)benzene-1,4-diol + AH2 + O2 = a 3-demethylubiquinol + A + H2O [RHEA:50908]
Other members. Genes: ubiJ (C8N29_11711, A0A2T5IV53), C8N29_11623 (A0A2T5IVE4), C8N29_11624 (A0A2T5IVE8), ubiK (C8N29_101238, A0A2T5J3L9)

Pathway: ubiquinone biosynthesis (cofactor biosynthesis) in Agitococcus lubricus.
